Putative Transporters in Pseudonocardia thermophila DSM 43832
Subsystem of EMBL GEMs Pseudonocardia thermophila DSM 43832, a genome-scale metabolic model of Pseudonocardia thermophila DSM 43832. It holds 5 reactions and 2 genes.
The model file names no subsystems; reactions are grouped by the subsystem or pathway that their identifiers have in BiGG, VMH, KEGG or MetaCyc, so a group may be only a fragment of its pathway.

reaction | equation | compartment | EC | gene rule | PMID
D-galactarte transport via proton symport, reversible | D-Galactarate [extracellular space] + H+ [extracellular space] <-> D-Galactarate [cytosol] + H+ [cytosol] | several | - | WP_073456220.1 | -
D-glucarate transport via proton symport, reversible | D-Glucarate [extracellular space] + H+ [extracellular space] <-> D-Glucarate [cytosol] + H+ [cytosol] | several | - | WP_073456220.1 | -
3-hydroxycinnamic acid transport via proton symport, reversible | 3-hydroxycinnamic acid [extracellular space] + H+ [extracellular space] <-> 3-hydroxycinnamic acid [cytosol] + H+ [cytosol] | several | - | WP_073456060.1 | -
3-(3-hydroxyphenyl)propionate transport via proton symport, reversible | 3-(3-hydroxy-phenyl)propionate [extracellular space] + H+ [extracellular space] <-> 3-(3-hydroxy-phenyl)propionate [cytosol] + H+ [cytosol] | several | - | WP_073456060.1 | -
3-phenylpropionate transport via proton symport, reversible | H+ [extracellular space] + Phenylpropanoate [extracellular space] <-> H+ [cytosol] + Phenylpropanoate [cytosol] | several | - | - | -

Genes: WP_073456220.1, WP_073456060.1